Pathway: Ribosome - Litorivicinus lipolyticus
KEGG pathway llp03010
Organism: Litorivicinus lipolyticus (Prokaryotes > Bacteria > other Gammaproteobacteria > Litorivicinus)
Genes are placed on KEGG's reference pathway by orthology. The organism may not use every step.
Class: Genetic Information Processing > Translation

Genes:
  rpsA (GH975_05495): 30S ribosomal protein S1 [K02945]
  rpsB (GH975_04945): 30S ribosomal protein S2 [K02967]
  rpsC (GH975_09845): 30S ribosomal protein S3 [K02982]
  rpsD (GH975_09755): 30S ribosomal protein S4 [K02986]
  rpsE (GH975_09790): 30S ribosomal protein S5 [K02988]
  rpsF (GH975_01765): 30S ribosomal protein S6 [K02990]
  rpsG (GH975_09895): 30S ribosomal protein S7 [K02992]
  rpsH (GH975_09805): 30S ribosomal protein S8 [K02994]
  rpsI (GH975_10435): 30S ribosomal protein S9 [K02996]
  rpsJ (GH975_09880): 30S ribosomal protein S10 [K02946]
  rpsK (GH975_09760): 30S ribosomal protein S11 [K02948]
  rpsL (GH975_09900): 30S ribosomal protein S12 [K02950]
  rpsM (GH975_09765): 30S ribosomal protein S13 [K02952]
  rpsN (GH975_09810): 30S ribosomal protein S14 [K02954]
  rpsO (GH975_02450): 30S ribosomal protein S15 [K02956]
  rpsP (GH975_09495): 30S ribosomal protein S16 [K02959]
  rpsQ (GH975_09830): 30S ribosomal protein S17 [K02961]
  rpsR (GH975_01770): 30S ribosomal protein S18 [K02963]
  rpsS (GH975_09855): 30S ribosomal protein S19 [K02965]
  rpsT (GH975_10140): 30S ribosomal protein S20 [K02968]
  rpsU (GH975_11295): 30S ribosomal protein S21 [K02970]
  rplA (GH975_09925): 50S ribosomal protein L1 [K02863]
  rplB (GH975_09860): 50S ribosomal protein L2 [K02886]
  rplC (GH975_09875): 50S ribosomal protein L3 [K02906]
  rplD (GH975_09870): 50S ribosomal protein L4 [K02926]
  rplE (GH975_09815): 50S ribosomal protein L5 [K02931]
  rplF (GH975_09800): 50S ribosomal protein L6 [K02933]
  rplL (GH975_09915): 50S ribosomal protein L7/L12 [K02935]
  rplI (GH975_01780): 50S ribosomal protein L9 [K02939]
  rplJ (GH975_09920): 50S ribosomal protein L10 [K02864]
  rplK (GH975_09930): 50S ribosomal protein L11 [K02867]
  rplM (GH975_10440): 50S ribosomal protein L13 [K02871]
  rplN (GH975_09825): 50S ribosomal protein L14 [K02874]
  rplO (GH975_09780): 50S ribosomal protein L15 [K02876]
  rplP (GH975_09840): 50S ribosomal protein L16 [K02878]
  rplQ (GH975_09745): 50S ribosomal protein L17 [K02879]
  rplR (GH975_09795): 50S ribosomal protein L18 [K02881]
  rplS (GH975_09480): 50S ribosomal protein L19 [K02884]
  rplT (GH975_05590): 50S ribosomal protein L20 [K02887]
  rplU (GH975_10160): 50S ribosomal protein L21 [K02888]
  rplV (GH975_09850): 50S ribosomal protein L22 [K02890]
  rplW (GH975_09865): 50S ribosomal protein L23 [K02892]
  rplX (GH975_09820): 50S ribosomal protein L24 [K02895]
  GH975_10690: 50S ribosomal protein L25/general stress protein Ctc [K02897]
  rpmA (GH975_10155): 50S ribosomal protein L27 [K02899]
  rpmB (GH975_01020): 50S ribosomal protein L28 [K02902]
  rpmC (GH975_09835): 50S ribosomal protein L29 [K02904]
  rpmD (GH975_09785): 50S ribosomal protein L30 [K02907]
  rpmE (GH975_01580): 50S ribosomal protein L31 [K02909]
  rpmF (GH975_04315): 50S ribosomal protein L32 [K02911]
  rpmG (GH975_01025): 50S ribosomal protein L33 [K02913]
  rpmH (GH975_00665): 50S ribosomal protein L34 [K02914]
  rpmI (GH975_05585): 50S ribosomal protein L35 [K02916]
  rpmJ (GH975_09770): 50S ribosomal protein L36 [K02919]
  GH975_10015: 16S ribosomal RNA [K01977]
  GH975_11100: 16S ribosomal RNA [K01977]
  GH975_11975: 16S ribosomal RNA [K01977]
  GH975_10010: 23S ribosomal RNA [K01980]
  GH975_11970: 23S ribosomal RNA [K01980]
  GH975_11095: 23S ribosomal RNA [K01980]
  rrf (GH975_10005): 5S ribosomal RNA [K01985]
  rrf (GH975_11090): 5S ribosomal RNA [K01985]
  rrf (GH975_11965): 5S ribosomal RNA [K01985]
